L-alanine degradation via transaminase pathway in Erysiphe neolycopersici

Class: Amino-acid degradation. Proteins placed by automatic annotation (unreviewed entries).

Other members. Genes: OnM2_108017 (A0A420H6S5), OnM2_029075 (A0A420HZU8)
